# Vesicle trafficking > post-Golgi trafficking > clathrin coated vesicle (CCV) machinery > clathrin triskelion structure > heavy chain

Organism: Tarenaya hassleriana
Source: MapMan bin assignment (PLAZA 5.0)

Genes assigned to this bin (3):
- THA.LOC104810110
- THA.LOC104824328
- THA.LOC104826847

Identifier: 22.3.1.1.1
Parent bin: Vesicle trafficking > post-Golgi trafficking > clathrin coated vesicle (CCV) machinery > clathrin triskelion structure
